# RNA biosynthesis > RNA polymerase III-dependent transcription > TFIIIb transcription factor complex

Organism: Tarenaya hassleriana
Source: MapMan bin assignment (PLAZA 5.0)

RNA biosynthesis > RNA polymerase III-dependent transcription > TFIIIb transcription factor complex > component BRF1 (1):
- THA.LOC104816256

RNA biosynthesis > RNA polymerase III-dependent transcription > TFIIIb transcription factor complex > component BDP1 (1):
THA.LOC104800691

Identifier: 15.4.3
Parent bin: RNA biosynthesis > RNA polymerase III-dependent transcription
Child terms with annotated genes: RNA biosynthesis > RNA polymerase III-dependent transcription > TFIIIb transcription factor complex > component BRF1 (1); RNA biosynthesis > RNA polymerase III-dependent transcription > TFIIIb transcription factor complex > component BDP1 (1)
